Purine nucleoside salvage in Candidatus Nitrosocosmicus franklandianus

Class: Purine metabolism. Proteins placed by automatic annotation (unreviewed entries).

Member: purine-nucleoside phosphorylase (EC 2.4.2.1). Genes: mtnP (NFRAN_0728, A0A484IBL3)
  a purine D-ribonucleoside + phosphate = a purine nucleobase + alpha-D-ribose 1-phosphate [RHEA:19805]
